Selenocysteinyl-tRNA(Sec) biosynthesis in Eikenella corrodens CC92I

Class: Aminoacyl-tRNA biosynthesis. Proteins placed by automatic annotation (unreviewed entries).

Sub-pathway: L-seryl-tRNA(Sec) from L-serine and tRNA(Sec)
Step 1 of 1: serine--tRNA ligase (EC 6.1.1.11). Genes: serS (HMPREF1177_00337, V7IH94)
  tRNA(Ser) + L-serine + ATP = L-seryl-tRNA(Ser) + AMP + diphosphate + H(+) [RHEA:12292]
  tRNA(Sec) + L-serine + ATP = L-seryl-tRNA(Sec) + AMP + diphosphate + H(+) [RHEA:42580]
